1,6-anhydro-N-acetylmuramate degradation in Aquisalinus flavus

Class: Amino-sugar metabolism. Proteins placed by automatic annotation (unreviewed entries).

Member: anhydro-N-acetylmuramic acid kinase (EC 2.7.1.170). Genes: anmK (GCM10011342_08480, A0A8J2V694)
  1,6-anhydro-N-acetyl-beta-muramate + ATP + H2O = N-acetyl-D-muramate 6-phosphate + ADP + H(+) [RHEA:24952]
